Tyrosine metabolism - Shewanella bicestrii
KEGG pathway sbj00350
Organism: Shewanella bicestrii (Prokaryotes > Bacteria > other Gammaproteobacteria > Shewanella)
Genes are placed on KEGG's reference pathway by orthology. The organism may not use every step.
Class: Metabolism > Amino acid metabolism

Tyrosine degradation, tyrosine => homogentisate (module M00044, complete in this genome):
1. L-Tyrosine <=> 3-(4-Hydroxyphenyl)pyruvate. L-Tyrosine + 2-Oxoglutarate <=> 3-(4-Hydroxyphenyl)pyruvate + L-Glutamate (R00734, EC 2.6.1.1, 2.6.1.57, 2.6.1.9). Catalysed by aspartate aminotransferase: CF168_10820; histidinol-phosphate aminotransferase: CF168_11465; aromatic-amino-acid transaminase: CF168_10150.
2. 3-(4-Hydroxyphenyl)pyruvate => Homogentisate. 3-(4-Hydroxyphenyl)pyruvate + Oxygen <=> Homogentisate + CO2 (R02521, EC 1.13.11.27). Catalysed by 4-hydroxyphenylpyruvate dioxygenase: hppD (CF168_08500).
3. Homogentisate => 4-Maleylacetoacetate. Homogentisate + Oxygen <=> 4-Maleylacetoacetate (R02519, EC 1.13.11.5). Catalysed by homogentisate 1,2-dioxygenase: CF168_08505.
4. 4-Maleylacetoacetate <=> 4-Fumarylacetoacetate (R03181, EC 5.2.1.2). Catalysed by maleylacetoacetate isomerase: maiA (CF168_07010).
5. 4-Fumarylacetoacetate => Acetoacetate + Fumarate. Acetoacetate + Fumarate <=> 4-Fumarylacetoacetate + H2O (R01364, EC 3.7.1.2). Catalysed by fumarylacetoacetate (FAA) hydrolase: CF168_07005.

Further reactions:
Succinate semialdehyde => Succinate. Succinate semialdehyde + NAD+ + H2O <=> Succinate + NADH + H+ (R00713, EC 1.2.1.16). Catalysed by succinate-semialdehyde dehydrogenase / glutarate-semialdehyde dehydrogenase: CF168_05385.
Succinate semialdehyde => Succinate. Succinate semialdehyde + NADP+ + H2O <=> Succinate + NADPH + H+ (R00714, EC 1.2.1.16, 1.2.1.79). Catalysed by succinate-semialdehyde dehydrogenase / glutarate-semialdehyde dehydrogenase: CF168_05385.
3,4-Dihydroxyphenylethyleneglycol <=> 3,4-Dihydroxymandelaldehyde. 3,4-Dihydroxyphenylethyleneglycol + NAD+ <=> 3,4-Dihydroxymandelaldehyde + NADH + H+ (R04880, EC 1.1.1.1). Catalysed by S-(hydroxymethyl)glutathione dehydrogenase / alcohol dehydrogenase: CF168_11530; acetaldehyde dehydrogenase / alcohol dehydrogenase: CF168_11780; alcohol dehydrogenase: CF168_06210.

Compounds on the reference map, across all species:
Pyruvate; Succinate; L-Tyrosine; Fumarate; Phenol; Acetoacetate; Succinate semialdehyde; 3,4-Dihydroxy-L-phenylalanine; Tyramine; Hydroquinone; Homogentisate; L-Noradrenaline; 2,5-Dihydroxybenzoate; 4-Hydroxyphenylacetate; L-Adrenaline; 4-Coumarate; Dopaquinone; 4-Maleylacetoacetate; 3,5-Diiodo-L-tyrosine; 4-Fumarylacetoacetate; 3,4-Dihydroxyphenylacetate; 3-(4-Hydroxyphenyl)pyruvate; Maleic acid; L-Dopachrome; Thyroxine; Rosmarinate; Maleylpyruvate; N-Methyltyramine; Triiodothyronine; 3-Fumarylpyruvate; 3-Iodo-L-tyrosine; 2-Oxohept-3-enedioate; 4-Chlorophenylacetate; Dopamine; 4-Hydroxyphenylacetaldehyde; (R)-3-(4-Hydroxyphenyl)lactate; 3,4-Dihydroxyphenylacetaldehyde; 3-(3,4-Dihydroxyphenyl)pyruvate; 5-Carboxy-2-oxohept-3-enedioate; 5,6-Dihydroxyindole-2-carboxylate; 5-Carboxymethyl-2-hydroxymuconate; 3-Amino-3-(4-hydroxyphenyl)propanoate; 2-Hydroxy-5-carboxymethylmuconate semialdehyde; 4-(L-Alanin-3-yl)-2-hydroxy-cis,cis-muconate 6-semialdehyde; 5-(L-Alanin-3-yl)-2-hydroxy-cis,cis-muconate 6-semialdehyde; 4-Hydroxyphenylacetyl-CoA; 2-Hydroxy-3-(4-hydroxyphenyl)propenoate; 3,4-Dihydroxyphenylethyleneglycol; 3,4-Dihydroxymandelaldehyde; 5,6-Dihydroxyindole; Indole-5,6-quinone; 3,4-Dihydroxymandelate; 3-Methoxy-4-hydroxyphenylacetaldehyde; Homovanillate; 3-Methoxy-4-hydroxyphenylglycolaldehyde; 3-Methoxy-4-hydroxymandelate; Gentisate aldehyde; 3-Methoxytyramine; L-Metanephrine; L-Normetanephrine; 3-Hydroxyphenylacetate; 3-Methoxy-4-hydroxyphenylethyleneglycol; 4-Hydroxyphenylacetylglutamic acid; p-Hydroxyphenylacetylglycine; 2-Hydroxyhepta-2,4-dienedioate; 2-Carboxy-2,3-dihydro-5,6-dihydroxyindole; 4-Hydroxyphenylethanol; Salidroside; Stizolobate; Stizolobinate; Hordenine; 2,4-Dihydroxyhept-2-enedioate; 3,4-Dihydroxyphenylpropanoate; Cysteinyldopa; Phaeomelanin; Eumelanin; 5,6-Indolequinone-2-carboxylic acid; (R)-3-(3,4-Dihydroxyphenyl)lactate; Atromentin

Modules complete in this genome:
Tyrosine degradation, tyrosine => homogentisate (M00044)

Related pathways:
Citrate cycle (TCA cycle); Phenylalanine metabolism; Phenylalanine, tyrosine and tryptophan biosynthesis; Pyruvate metabolism; Butanoate metabolism
